FMN biosynthesis in Jiella pacifica

Class: Cofactor biosynthesis. Proteins placed by automatic annotation (unreviewed entries).

Sub-pathway: FMN from riboflavin (ATP route)
Step 1 of 1: riboflavin kinase (EC 2.7.1.26); FAD synthase (EC 2.7.7.2). Genes: GTK09_06155 (A0A6N9T4X4)
  riboflavin + ATP = FMN + ADP + H(+) [RHEA:14357]
  FMN + ATP + H(+) = FAD + diphosphate [RHEA:17237]
